Organism: Rhizopus microsporus ATCC 52813. Proteins placed by automatic annotation (unreviewed entries).

Member: trehalose-phosphatase (EC 3.1.3.12). Genes: RHIMIDRAFT_90133 (A0A2G4T3I6)
  alpha,alpha-trehalose 6-phosphate + H2O = alpha,alpha-trehalose + phosphate [RHEA:23420]

Pathway: trehalose biosynthesis (glycan biosynthesis) in Rhizopus microsporus ATCC 52813.
